Gut microbiome atlas model msp_1438: Glycerolipid metabolism
Organism: unclassified Ruminococcaceae (metagenomic species pangenome msp_1438)
12 reactions.
The model file names no subsystems; reactions are grouped by the subsystem or pathway that their identifiers have in BiGG, VMH, KEGG or MetaCyc, so a group may be only a fragment of its pathway.

1. Glycerol:NAD+ oxidoreductase (rxn00763), EC 1.1.1.1, 1.1.1.2, 1.1.1.21, 1.1.1.72
   NADH + H+ + D-Glyceraldehyde -> NAD + Glycerol  (cytosol)

2. ATP:glycerol 3-phosphotransferase (rxn00615), EC 2.7.1.30
   ATP + Glycerol -> ADP + Glycerol-3-phosphate  (cytosol)

3. acyl-CoA:sn-glycerol-3-phosphate 1-O-acyltransferase (rxn05901), EC 2.3.1.15
   Glycerol-3-phosphate + Acyl-CoA -> CoA + 1-Acyl-sn-glycerol 3-phosphate  (cytosol)

4. 1-acylglycerol-3-phosphate O-acyltransferase (rxn06140), EC 2.3.1.51
   1-Acyl-sn-glycerol 3-phosphate + Acyl-CoA -> CoA + 1,2-diacyl-sn-glycerol 3-phosphate  (cytosol)

5. Glycerol:NADP+ oxidoreductase (rxn00765), EC 1.1.1.1, 1.1.1.2, 1.1.1.21, 1.1.1.72
   NADPH + H+ + D-Glyceraldehyde -> NADP + Glycerol  (cytosol)

6. propane-1,3-diol:NAD+ 1-oxidoreductase (rxn02235), EC 1.1.1.202
   NADH + H+ + 3-Hydroxypropanal -> NAD + 1,3-Propanediol  (cytosol)

7. Glycerol-ester acylhydrolase (rxn00983), EC 3.1.1.23, 3.1.1.79
   H2O + Glyceride -> Carboxylic acid + H+ + Glycerol  (cytosol)

8. ATP:1,2-diacylglycerol 3-phosphotransferase (rxn06139), EC 2.7.1.107
   ATP + 1,2-Diacyl-sn-glycerol -> ADP + 1,2-diacyl-sn-glycerol 3-phosphate  (cytosol)

9. 1,2-Diacyl-sn-glycerol acylhydrolase (rxn06217), EC 3.1.1.3, 3.1.1.79
   H2O + 1,2-Diacyl-sn-glycerol -> Carboxylic acid + H+ + Glyceride  (cytosol)

10. UDPglucose:1,2-diacylglycerol 3-D-glucosyltransferase (rxn06219), EC 2.4.1.157
   UDP-glucose + 1,2-Diacyl-sn-glycerol <-> UDP + Glcbeta1->3acyl2Gro  (cytosol)

11. Diglucosyl diacylglycerol synthase (rxn06671), EC 2.4.1.-
   UDP-glucose + Glcbeta1->3acyl2Gro <-> UDP + Diglucosyl-diacylglycerol  (cytosol)

12. Phosphatidylglycerol:membrane-derived-oligosaccharide-D-glucose (rxn06850), EC 2.7.8.20
   Phosphatidylglycerol + Diglucosyl-diacylglycerol <-> 1,2-Diacyl-sn-glycerol + Glycerophosphoglycoglycerolipid  (cytosol)